1,6-anhydro-N-acetylmuramate degradation in Deinococcus reticulitermitis

Class: Amino-sugar metabolism. Proteins placed by automatic annotation (unreviewed entries).

Member: anhydro-N-acetylmuramic acid kinase (EC 2.7.1.170). Genes: anmK (SAMN04488058_1067, A0A1H6XPZ7)
  1,6-anhydro-N-acetyl-beta-muramate + ATP + H2O = N-acetyl-D-muramate 6-phosphate + ADP + H(+) [RHEA:24952]
